MapMan bin: Protein translocation > nucleus > nucleocytoplasmic transport > GTPase (Ran)
Species: Punica granatum
Database: MapMan bin assignment (PLAZA 5.0)
Identifier: 23.5.1.3
Parent bin: Protein translocation > nucleus > nucleocytoplasmic transport

Genes assigned to this bin (2):
- PGR102G0451
- PGR102G2289
